Inositol phosphate metabolism - Sphingomonas koreensis
KEGG pathway skr00562
Organism: Sphingomonas koreensis (Prokaryotes > Bacteria > Alphaproteobacteria > Sphingomonas)
Genes are placed on KEGG's reference pathway by orthology. The organism may not use every step.
Class: Metabolism > Carbohydrate metabolism

Reactions
* 1D-myo-Inositol 3-phosphate => myo-Inositol. 1D-myo-Inositol 3-phosphate + H2O <=> myo-Inositol + Orthophosphate (R01187, EC 3.1.3.25). Catalysed by myo-inositol-1(or 4)-monophosphatase: BRX40_10765, BRX40_11250.
* Inositol 1-phosphate => myo-Inositol. Inositol 1-phosphate + H2O <=> myo-Inositol + Orthophosphate (R01185, EC 3.1.3.25). Catalysed by myo-inositol-1(or 4)-monophosphatase: BRX40_10765, BRX40_11250.
* 3-Oxopropanoate => Acetyl-CoA. 3-Oxopropanoate + CoA + NAD+ <=> Acetyl-CoA + CO2 + NADH + H+ (R00705, EC 1.2.1.18, 1.2.1.27). Catalysed by malonate-semialdehyde dehydrogenase (acetylating) / methylmalonate-semialdehyde dehydrogenase: BRX40_18250.
* 3-Oxopropanoate => Acetyl-CoA. 3-Oxopropanoate + CoA + NADP+ <=> Acetyl-CoA + CO2 + NADPH + H+ (R00706, EC 1.2.1.18). Catalysed by malonate-semialdehyde dehydrogenase (acetylating) / methylmalonate-semialdehyde dehydrogenase: BRX40_18250.
* Glycerone phosphate => D-Glyceraldehyde 3-phosphate. D-Glyceraldehyde 3-phosphate <=> Glycerone phosphate (R01015, EC 5.3.1.1). Catalysed by triosephosphate isomerase (TIM): BRX40_14670.
* 1D-myo-Inositol 3-phosphate => CDP-1L-myo-inositol. CTP + 1D-myo-Inositol 3-phosphate <=> Diphosphate + CDP-1L-myo-inositol (R09669, EC 2.7.7.74). Catalysed by 1L-myo-inositol 1-phosphate cytidylyltransferase: BRX40_00985.
* myo-Inositol 4-phosphate => myo-Inositol. myo-Inositol 4-phosphate + H2O <=> myo-Inositol + Orthophosphate (R01186, EC 3.1.3.25). Catalysed by myo-inositol-1(or 4)-monophosphatase: BRX40_10765, BRX40_11250.
* Phytic acid => D-myo-Inositol 1,2,4,5,6-pentakisphosphate. Phytic acid + H2O <=> D-myo-Inositol 1,2,4,5,6-pentakisphosphate + Orthophosphate (R03371, EC 3.1.3.8). Catalysed by 3-phytase: BRX40_19595.
* D-Glucose 6-phosphate <=> 1D-myo-Inositol 3-phosphate (R07324, EC 5.5.1.4). Catalysed by myo-inositol-1-phosphate synthase: BRX40_00990.
